Organism: Burkholderia paludis. Proteins placed by automatic annotation (unreviewed entries).

Other members. Genes: BPA30113_01118 (A0A6J5EZ86)

Pathway: L-methionine biosynthesis via salvage pathway (amino-acid biosynthesis) in Burkholderia paludis.
